Dca49884 targets
Dianthus caryophyllus, PlantRegMap

Method: promoter scan with the factor's binding motif, no further support

Genes with the motif in their promoter (1748):
Dca50751, Dca6241, Dca16095, Dca20251, Dca46632, Dca7830, Dca48479, Dca7550, Dca54294, Dca52819, Dca7440, Dca10482, Dca55332, Dca13002, Dca24820, Dca23254, Dca18460, Dca54595, Dca61497, Dca43414, Dca32755, Dca58339, Dca52888, Dca55989, Dca41917,
Dca13666, Dca55381, Dca6672, Dca57610, Dca11849, Dca26731, Dca25228, Dca30020, Dca37980, Dca3759, Dca60438, Dca37622, Dca26852, Dca43785, Dca62494, Dca34867, Dca31761, Dca31391, Dca19914, Dca23292, Dca53321, Dca34691, Dca32498, Dca14895, Dca7797,
Dca20611, Dca9565, Dca47457, Dca32554, Dca3364, Dca20617, Dca24154, Dca51021, Dca18151, Dca36587, Dca44975, Dca52826, Dca8914, Dca46775, Dca44269, Dca61267, Dca4487, Dca6240, Dca47158, Dca60264, Dca46243, Dca40399, Dca25920, Dca25807, Dca56564,
Dca25405, Dca17064, Dca22757, Dca6356, Dca40811, Dca6948, Dca54253, Dca58750, Dca9899, Dca1439, Dca43762, Dca5523, Dca2175, Dca39029, Dca3748, Dca2771, Dca15326, Dca43213, Dca33728, Dca28681, Dca9428, Dca12473, Dca30559, Dca28388, Dca10732,
Dca60691, Dca40812, Dca4082, Dca19266, Dca2899, Dca1045, Dca31041, Dca41042, Dca44466, Dca32145, Dca15931, Dca20247, Dca3286, Dca44600, Dca17208, Dca25203, Dca61913, Dca16740, Dca16522, Dca53120, Dca5847, Dca21836, Dca19432, Dca36675, Dca58338,
Dca9843, Dca18433, Dca22849, Dca12107, Dca18489, Dca8972, Dca12576, Dca60500, Dca23740, Dca5623, Dca6958, Dca38803, Dca18523, Dca711, Dca13508, Dca52784, Dca2773, Dca30017, Dca41134, Dca37205, Dca54501, Dca52488, Dca9357, Dca16055, Dca12125,
Dca34869, Dca45354, Dca47152, Dca11984, Dca13665, Dca56058, Dca37410, Dca23866, Dca59219, Dca45804, Dca54234, Dca24798, Dca32508, Dca48658, Dca39649, Dca14677, Dca14854, Dca49837, Dca51218, Dca33866, Dca38423, Dca61435, Dca50117, Dca4964, Dca3057,
Dca5572, Dca40419, Dca21021, Dca19029, Dca43713, Dca28029, Dca29385, Dca22559, Dca39845, Dca33855, Dca29392, Dca39253, Dca16629, Dca21841, Dca29884, Dca44826, Dca42435, Dca59610, Dca46673, Dca2981, Dca204, Dca5605, Dca29883, Dca2774, Dca10448,
Dca45166, Dca18193, Dca2864, Dca22646, Dca59616, Dca49310, Dca20871, Dca32111, Dca60393, Dca30340, Dca44243, Dca20691, Dca45755, Dca59712, Dca15052, Dca25188, Dca39098, Dca57351, Dca62191, Dca15387, Dca58266, Dca58594, Dca40289, Dca6753, Dca33998,
Dca6451, Dca11656, Dca45457, Dca30796, Dca46065, Dca31162, Dca5070, Dca18752, Dca1993, Dca5685, Dca38330, Dca27443, Dca3269, Dca1595, Dca41569, Dca47026, Dca44126, Dca42602, Dca42128, Dca14041, Dca49112, Dca712, Dca34040, Dca27660, Dca35423,
Dca58442, Dca4354, Dca7008, Dca62088, Dca27317, Dca47808, Dca50859, Dca43643, Dca38916, Dca3945, Dca22098, Dca3343, Dca17051, Dca6449, Dca54381, Dca44372, Dca56949, Dca60247, Dca5314, Dca48364, Dca23273, Dca44266, Dca52119, Dca47355, Dca14155,
Dca27143, Dca23535, Dca49957, Dca23647, Dca49279, Dca26699, Dca62566, Dca39682, Dca12639, Dca8903, Dca37909, Dca44927, Dca17455, Dca41009, Dca4633, Dca45546, Dca889, Dca29830, Dca2550, Dca61286, Dca5939, Dca31926, Dca55153, Dca23194, Dca15300,
Dca58934, Dca41969, Dca2979, Dca41895, Dca33811, Dca14230, Dca39256, Dca19418, Dca40405, Dca40334, Dca28121, Dca6450, Dca45963, Dca53867, Dca53909, Dca17045, Dca30789, Dca44026, Dca9726, Dca34001, Dca6867, Dca58940, Dca52016, Dca29462, Dca28642,
Dca30058, Dca33758, Dca2978, Dca17655, Dca62296, Dca16874, Dca42590, Dca28648, Dca36500, Dca39978, Dca55466, Dca38124, Dca52172, Dca40452, Dca16270, Dca15185, Dca13679, Dca47525, Dca50030, Dca51050, Dca43490, Dca44244, Dca34207, Dca29113, Dca28391,
Dca60920, Dca44934, Dca58641, Dca49187, Dca30962, Dca19031, Dca48801, Dca42782, Dca37213, Dca31693, Dca10552, Dca2431, Dca16218, Dca57262, Dca22936, Dca6656, Dca7926, Dca25852, Dca25373, Dca59352, Dca11258, Dca28609, Dca33034, Dca24304, Dca11862,
Dca27746, Dca30354, Dca23364, Dca19683, Dca40874, Dca36276, Dca42281, Dca10773, Dca17884, Dca9882, Dca13783, Dca14678, Dca11267, Dca7208, Dca10915, Dca2511, Dca26553, Dca4062, Dca9450, Dca45715, Dca13350, Dca14251, Dca269, Dca44836, Dca18526,
Dca41704, Dca12822, Dca34683, Dca4368, Dca1544, Dca23588, Dca29091, Dca58451, Dca45972, Dca37279, Dca59905, Dca43954, Dca21891, Dca17983, Dca46218, Dca1116, Dca41986, Dca26248, Dca43395, Dca43152, Dca15756, Dca12598, Dca30620, Dca40343, Dca47751,
Dca5069, Dca2470, Dca41902, Dca29653, Dca52253, Dca21260, Dca54810, Dca17968, Dca32703, Dca30863, Dca17259, Dca4527, Dca34852, Dca9665, Dca10389, Dca13597, Dca56073, Dca23984, Dca10889, Dca27135, Dca13157, Dca46341, Dca36220, Dca58715, Dca39785,
Dca18380, Dca54654, Dca5920, Dca62319, Dca7362, Dca34692, Dca41050, Dca58418, Dca46653, Dca3625, Dca14891, Dca14998, Dca48291, Dca55861, Dca51205, Dca48110, Dca40536, Dca55242, Dca59595, Dca51365, Dca55483, Dca15235, Dca3453, Dca2588, Dca11194,
Dca2639, Dca12806, Dca53976, Dca26323, Dca32064, Dca45520, Dca214, Dca52714, Dca38869, Dca15764, Dca11397, Dca49559, Dca25147, Dca27285, Dca37512, Dca16453, Dca55194, Dca58546, Dca3366, Dca48924, Dca853, Dca1846, Dca21789, Dca27892, Dca22558,
Dca40072, Dca46147, Dca57369, Dca41102, Dca35746, Dca54994, Dca4258, Dca57414, Dca3449, Dca13522, Dca10999, Dca46970, Dca21834, Dca36287, Dca42083, Dca23882, Dca44894, Dca41421, Dca4670, Dca28019, Dca24368, Dca54455, Dca26389, Dca51866, Dca3976,
Dca48839, Dca50118, Dca9395, Dca11254, Dca4543, Dca61315, Dca60707, Dca43696, Dca52489, Dca44133, Dca61864, Dca25765, Dca49893, Dca42961, Dca50699, Dca22609, Dca49687, Dca38988, Dca42885, Dca5188, Dca22439, Dca44083, Dca28387, Dca33572, Dca40376,
Dca50517, Dca17032, Dca33454, Dca18525, Dca4773, Dca26598, Dca20598, Dca55409, Dca6912, Dca43631, Dca5915, Dca59159, Dca33102, Dca14248, Dca13030, Dca60532, Dca27818, Dca3200, Dca9144, Dca1520, Dca43965, Dca20590, Dca46952, Dca44683, Dca13647,
Dca62414, Dca43496, Dca40858, Dca7433, Dca580, Dca30339, Dca9849, Dca37092, Dca46832, Dca31023, Dca42834, Dca51003, Dca20509, Dca20641, Dca4253, Dca31535, Dca47005, Dca30323, Dca46288, Dca42627, Dca59491, Dca16669, Dca53572, Dca2924, Dca43695,
Dca58154, Dca30775, Dca1554, Dca44583, Dca21893, Dca32421, Dca24877, Dca23604, Dca29569, Dca36674, Dca55338, Dca14314, Dca50377, Dca25508, Dca48694, Dca42604, Dca31435, Dca28696, Dca59413, Dca31539, Dca42603, Dca35938, Dca26149, Dca34153, Dca43413,
Dca33220, Dca19750, Dca31342, Dca16153, Dca9166, Dca36967, Dca44763, Dca4929, Dca58781, Dca22940, Dca59400, Dca42221, Dca29276, Dca50464, Dca22866, Dca36323, Dca2911, Dca57886, Dca1832, Dca35333, Dca39330, Dca11693, Dca52614, Dca14396, Dca37560,
Dca11242, Dca25518, Dca32414, Dca30876, Dca46330, Dca30084, Dca7416, Dca18707, Dca45185, Dca17150, Dca57256, Dca14743, Dca58705, Dca47553, Dca41267, Dca52823, Dca30508, Dca6781, Dca49263, Dca39890, Dca57113, Dca41947, Dca20551, Dca36325, Dca11184,
Dca15925, Dca3693, Dca20260, Dca23848, Dca43543, Dca33669, Dca60703, Dca25392, Dca34861, Dca22533, Dca43371, Dca17449, Dca2906, Dca1127, Dca60677, Dca46554, Dca15315, Dca58880, Dca14612, Dca35093, Dca38046, Dca58596, Dca31776, Dca37342, Dca8748,
Dca18322, Dca2044, Dca39518, Dca60080, Dca24606, Dca38868, Dca15634, Dca270, Dca36047, Dca31516, Dca46401, Dca60974, Dca7890, Dca55277, Dca51176, Dca52549, Dca22440, Dca32701, Dca48104, Dca33644, Dca13043, Dca37791, Dca46561, Dca55933, Dca55163,
Dca60493, Dca44038, Dca47846, Dca27568, Dca10122, Dca55155, Dca1790, Dca59072, Dca35375, Dca19699, Dca33355, Dca50248, Dca17376, Dca15042, Dca20191, Dca35296, Dca34994, Dca34402, Dca34780, Dca40247, Dca8344, Dca4023, Dca41376, Dca51616, Dca37074,
Dca28915, Dca29330, Dca29777, Dca12933, Dca29783, Dca28227, Dca40415, Dca34265, Dca45670, Dca61163, Dca10649, Dca35400, Dca54252, Dca50768, Dca30826, Dca49024, Dca47786, Dca30285, Dca7250, Dca42786, Dca52100, Dca29176, Dca47357, Dca52898, Dca32649,
Dca13850, Dca46774, Dca37577, Dca62491, Dca30688, Dca48490, Dca4812, Dca41590, Dca36756, Dca51369, Dca40589, Dca7463, Dca7640, Dca43288, Dca25944, Dca4595, Dca34889, Dca21320, Dca23803, Dca29019, Dca60004, Dca61818, Dca53785, Dca17241, Dca53463,
Dca12405, Dca49390, Dca50486, Dca7584, Dca51400, Dca42697, Dca53697, Dca24203, Dca34827, Dca24500, Dca29505, Dca47463, Dca33342, Dca42060, Dca18399, Dca41055, Dca2917, Dca25159, Dca40566, Dca25132, Dca18539, Dca36887, Dca13045, Dca7359, Dca57151,
Dca33929, Dca51620, Dca40905, Dca52233, Dca48823, Dca5074, Dca57498, Dca42418, Dca50814, Dca56413, Dca11592, Dca20527, Dca61538, Dca9484, Dca28159, Dca1865, Dca49410, Dca29708, Dca2494, Dca3806, Dca44074, Dca23868, Dca52173, Dca10947, Dca23518,
Dca14243, Dca50469, Dca26099, Dca55728, Dca29345, Dca56297, Dca46811, Dca40693, Dca52773, Dca27565, Dca11006, Dca60575, Dca46739, Dca33466, Dca46306, Dca62315, Dca59385, Dca62617, Dca2764, Dca492, Dca5700, Dca38649, Dca14486, Dca27107, Dca40413,
Dca48483, Dca584, Dca52209, Dca20402, Dca26652, Dca43773, Dca33163, Dca18815, Dca26945, Dca42653, Dca38754, Dca18927, Dca52630, Dca57774, Dca30054, Dca21828, Dca44012, Dca34089, Dca2931, Dca25399, Dca41273, Dca17604, Dca26514, Dca28445, Dca30709,
Dca54822, Dca11217, Dca60570, Dca13009, Dca312, Dca28784, Dca703, Dca13460, Dca4620, Dca51669, Dca51997, Dca2563, Dca25959, Dca59838, Dca1281, Dca14938, Dca51701, Dca48771, Dca34427, Dca50638, Dca53721, Dca43141, Dca46776, Dca52843, Dca32945,
Dca439, Dca36192, Dca27869, Dca26341, Dca58520, Dca53852, Dca52598, Dca41295, Dca10434, Dca30088, Dca8993, Dca25374, Dca30029, Dca8310, Dca29773, Dca14315, Dca31611, Dca21760, Dca30599, Dca52271, Dca24803, Dca5960, Dca52909, Dca14849, Dca16794,
Dca37190, Dca34875, Dca30072, Dca32538, Dca5914, Dca9344, Dca192, Dca44560, Dca26309, Dca4924, Dca40872, Dca56268, Dca54377, Dca50202, Dca43167, Dca54596, Dca18124, Dca5268, Dca44855, Dca43829, Dca27646, Dca22194, Dca47196, Dca37082, Dca22843,
Dca27821, Dca4579, Dca44982, Dca59508, Dca15048, Dca53790, Dca32427, Dca14721, Dca48561, Dca22398, Dca51637, Dca15641, Dca50441, Dca57067, Dca14229, Dca35500, Dca55954, Dca58923, Dca15196, Dca41279, Dca30735, Dca45717, Dca8970, Dca13362, Dca51549,
Dca11039, Dca33335, Dca49725, Dca47104, Dca26858, Dca27912, Dca24583, Dca31674, Dca41726, Dca33891, Dca49622, Dca28616, Dca35786, Dca17951, Dca10151, Dca57834, Dca16997, Dca8406, Dca22494, Dca29190, Dca19224, Dca39258, Dca48568, Dca12192, Dca35924,
Dca23898, Dca9340, Dca14779, Dca34639, Dca50526, Dca16710, Dca14892, Dca24504, Dca23035, Dca6799, Dca43100, Dca17769, Dca58656, Dca4878, Dca59584, Dca48021, Dca48452, Dca6419, Dca17782, Dca14783, Dca23724, Dca33397, Dca14628, Dca25253, Dca58008,
Dca21237, Dca59900, Dca25919, Dca61140, Dca31000, Dca45062, Dca3409, Dca16971, Dca31530, Dca49227, Dca60139, Dca3227, Dca25041, Dca19842, Dca298, Dca42078, Dca56033, Dca54969, Dca57802, Dca43278, Dca54662, Dca57568, Dca53592, Dca10309, Dca47784,
Dca25600, Dca61200, Dca48708, Dca28086, Dca23182, Dca56365, Dca13079, Dca61152, Dca48297, Dca28056, Dca37192, Dca33727, Dca22232, Dca58510, Dca13751, Dca56181, Dca47393, Dca19103, Dca25913, Dca44483, Dca39157, Dca24726, Dca55596, Dca29873, Dca20373,
Dca12086, Dca24510, Dca26156, Dca33682, Dca20255, Dca13178, Dca10896, Dca17519, Dca29223, Dca27347, Dca30025, Dca57311, Dca18667, Dca46953, Dca45589, Dca45493, Dca11500, Dca47735, Dca22422, Dca39501, Dca36454, Dca46290, Dca37795, Dca32038, Dca42053,
Dca23355, Dca17972, Dca43041, Dca59473, Dca14630, Dca24051, Dca11256, Dca41404, Dca13363, Dca49054, Dca31846, Dca31723, Dca39283, Dca27227, Dca8160, Dca31933, Dca55694, Dca22325, Dca44503, Dca8495, Dca30922, Dca53237, Dca8852, Dca38827, Dca54329,
Dca24908, Dca19748, Dca1556, Dca53348, Dca3123, Dca18765, Dca29187, Dca18389, Dca27798, Dca35963, Dca50250, Dca61590, Dca2278, Dca55826, Dca51990, Dca55210, Dca9460, Dca29185, Dca20308, Dca17739, Dca32902, Dca24332, Dca5984, Dca22806, Dca59162,
Dca30936, Dca25872, Dca39969, Dca1399, Dca38603, Dca45019, Dca11942, Dca52420, Dca55546, Dca48977, Dca13476, Dca7597, Dca17726, Dca61871, Dca37987, Dca49534, Dca47353, Dca9684, Dca18729, Dca28731, Dca62443, Dca60939, Dca39746, Dca26802, Dca36257,
Dca25775, Dca19815, Dca50860, Dca49968, Dca20889, Dca19055, Dca49923, Dca25678, Dca26210, Dca20934, Dca12003, Dca33252, Dca10183, Dca20704, Dca60373, Dca57072, Dca29328, Dca15631, Dca40915, Dca49591, Dca3507, Dca18335, Dca41859, Dca34707, Dca30016,
Dca12817, Dca54803, Dca50264, Dca3888, Dca59897, Dca34853, Dca41367, Dca11223, Dca35977, Dca42127, Dca53389, Dca20684, Dca25315, Dca17052, Dca43996, Dca50816, Dca4235, Dca3014, Dca48044, Dca50416, Dca2675, Dca28499, Dca55536, Dca37048, Dca37040,
Dca33232, Dca13719, Dca523, Dca29896, Dca31854, Dca19467, Dca21883, Dca32770, Dca58245, Dca22245, Dca20185, Dca17674, Dca22327, Dca9445, Dca39600, Dca54621, Dca35867, Dca24362, Dca14990, Dca40396, Dca14676, Dca62062, Dca18579, Dca36637, Dca42791,
Dca34942, Dca30872, Dca10735, Dca19668, Dca47198, Dca30864, Dca43571, Dca54350, Dca37174, Dca46620, Dca18394, Dca37910, Dca28764, Dca38201, Dca32857, Dca56192, Dca2621, Dca30215, Dca5896, Dca32512, Dca48781, Dca8533, Dca49091, Dca59892, Dca61898,
Dca58443, Dca44629, Dca15515, Dca32951, Dca1599, Dca3598, Dca55630, Dca18276, Dca21873, Dca60311, Dca61948, Dca28136, Dca47590, Dca34719, Dca27312, Dca25178, Dca34863, Dca18238, Dca36177, Dca32506, Dca27324, Dca52041, Dca49544, Dca58511, Dca29712,
Dca9926, Dca16566, Dca10562, Dca55425, Dca18284, Dca9345, Dca35661, Dca5624, Dca30147, Dca3883, Dca52571, Dca24631, Dca49238, Dca31685, Dca36125, Dca20225, Dca41951, Dca6728, Dca50251, Dca38079, Dca38680, Dca38214, Dca44047, Dca62368, Dca30398,
Dca51830, Dca44154, Dca62231, Dca36590, Dca61813, Dca54509, Dca24508, Dca15219, Dca27814, Dca11296, Dca44983, Dca27639, Dca48119, Dca32719, Dca31104, Dca30744, Dca55100, Dca23666, Dca61599, Dca1864, Dca477, Dca11156, Dca61908, Dca9675, Dca60958,
Dca56876, Dca51762, Dca34786, Dca46578, Dca35597, Dca46688, Dca59826, Dca49456, Dca30365, Dca40516, Dca23851, Dca56010, Dca38606, Dca57442, Dca47399, Dca20066, Dca40823, Dca41345, Dca61824, Dca28885, Dca36458, Dca60386, Dca56149, Dca34240, Dca37358,
Dca32899, Dca39712, Dca58072, Dca29837, Dca5999, Dca15648, Dca29594, Dca46687, Dca7387, Dca20538, Dca37990, Dca41464, Dca27483, Dca34148, Dca44955, Dca24072, Dca51607, Dca1509, Dca58963, Dca12721, Dca23502, Dca37081, Dca17785, Dca738, Dca36168,
Dca57539, Dca43446, Dca38460, Dca49526, Dca16302, Dca47012, Dca842, Dca47593, Dca7119, Dca40421, Dca44680, Dca46512, Dca44280, Dca5365, Dca54502, Dca29329, Dca60071, Dca32776, Dca24675, Dca14206, Dca22165, Dca40537, Dca20435, Dca23036, Dca14040,
Dca12024, Dca13983, Dca26128, Dca40981, Dca38761, Dca22988, Dca31183, Dca55707, Dca29219, Dca40454, Dca35159, Dca7995, Dca38749, Dca36131, Dca44756, Dca24079, Dca53692, Dca51360, Dca35756, Dca7999, Dca39012, Dca27192, Dca43619, Dca41470, Dca6515,
Dca1484, Dca27636, Dca19236, Dca56727, Dca55058, Dca53220, Dca25546, Dca5983, Dca4813, Dca20903, Dca57439, Dca6957, Dca53454, Dca24130, Dca28968, Dca45588, Dca14083, Dca4663, Dca8847, Dca61458, Dca34935, Dca28739, Dca52892, Dca57561, Dca38801,
Dca9742, Dca17650, Dca57917, Dca61823, Dca28589, Dca3665, Dca29756, Dca9272, Dca29709, Dca17247, Dca48884, Dca11188, Dca53072, Dca11817, Dca50285, Dca45188, Dca58066, Dca32918, Dca49786, Dca283, Dca58140, Dca52273, Dca32667, Dca25724, Dca25003,
Dca23373, Dca21354, Dca70, Dca24682, Dca30055, Dca32190, Dca13124, Dca54998, Dca21702, Dca49471, Dca11038, Dca45527, Dca30256, Dca51707, Dca5214, Dca178, Dca10128, Dca28940, Dca6125, Dca24767, Dca6794, Dca8530, Dca21881, Dca2498, Dca61312,
Dca36695, Dca427, Dca12262, Dca19359, Dca20348, Dca42815, Dca39900, Dca18277, Dca40966, Dca6620, Dca52683, Dca3818, Dca28, Dca51043, Dca35544, Dca20898, Dca36321, Dca53503, Dca47047, Dca13857, Dca27942, Dca14510, Dca43337, Dca7845, Dca10107,
Dca32124, Dca17747, Dca19821, Dca1267, Dca33260, Dca29912, Dca13006, Dca27820, Dca20024, Dca38134, Dca10032, Dca6404, Dca49284, Dca34439, Dca43981, Dca28380, Dca45622, Dca40567, Dca37248, Dca30721, Dca30169, Dca58694, Dca55514, Dca39448, Dca3920,
Dca27806, Dca9750, Dca39242, Dca3249, Dca42691, Dca29192, Dca30475, Dca19948, Dca49673, Dca44267, Dca32170, Dca60925, Dca28590, Dca443, Dca60722, Dca55593, Dca45122, Dca44695, Dca39522, Dca2878, Dca61226, Dca59214, Dca45614, Dca22766, Dca10647,
Dca43229, Dca18722, Dca34443, Dca16926, Dca10489, Dca43127, Dca57999, Dca9723, Dca15407, Dca35359, Dca27999, Dca16254, Dca23891, Dca41695, Dca20048, Dca29565, Dca6140, Dca4945, Dca8382, Dca18862, Dca19803, Dca50544, Dca26211, Dca60437, Dca20648,
Dca33904, Dca18804, Dca22195, Dca22575, Dca49182, Dca45468, Dca3471, Dca56878, Dca55018, Dca35245, Dca49244, Dca27006, Dca53326, Dca8481, Dca38073, Dca62264, Dca27710, Dca21423, Dca5086, Dca41436, Dca21829, Dca15900, Dca60465, Dca29393, Dca55249,
Dca17764, Dca61825, Dca22793, Dca2354, Dca61560, Dca4557, Dca55574, Dca53720, Dca23477, Dca16834, Dca22520, Dca42967, Dca40273, Dca56407, Dca41962, Dca26139, Dca36252, Dca52285, Dca43409, Dca36617, Dca62306, Dca7480, Dca53233, Dca45043, Dca28554,
Dca48449, Dca40751, Dca34845, Dca31416, Dca3429, Dca54026, Dca18232, Dca49748, Dca57888, Dca37443, Dca21435, Dca10505, Dca60282, Dca40291, Dca9226, Dca28186, Dca43124, Dca40799, Dca6951, Dca25, Dca33215, Dca60843, Dca17508, Dca3402, Dca51206,
Dca5522, Dca23389, Dca39062, Dca23091, Dca37139, Dca55046, Dca1847, Dca32529, Dca57478, Dca40121, Dca55602, Dca9982, Dca29153, Dca34709, Dca40417, Dca19700, Dca53673, Dca50240, Dca48805, Dca27549, Dca48407, Dca1676, Dca18755
